Cell cycle organisation > mitosis and meiosis > metaphase to anaphase transition > Anaphase-Promoting Complex/Cyclosome (APC/C)-dependent ubiquitination > APC/C E3 ubiquitin protein ligase complex > platform subcomplex
Micromonas commoda, MapMan bin assignment (PLAZA 5.0)

Identifier: 13.3.3.1.1.1
Parent bin: Cell cycle organisation > mitosis and meiosis > metaphase to anaphase transition > Anaphase-Promoting Complex/Cyclosome (APC/C)-dependent ubiquitination > APC/C E3 ubiquitin protein ligase complex
Child terms with annotated genes: Cell cycle organisation > mitosis and meiosis > metaphase to anaphase transition > Anaphase-Promoting Complex/Cyclosome (APC/C)-dependent ubiquitination > APC/C E3 ubiquitin protein ligase complex > platform subcomplex > component APC1 (1); Cell cycle organisation > mitosis and meiosis > metaphase to anaphase transition > Anaphase-Promoting Complex/Cyclosome (APC/C)-dependent ubiquitination > APC/C E3 ubiquitin protein ligase complex > platform subcomplex > component APC4 (1)

Cell cycle organisation > mitosis and meiosis > metaphase to anaphase transition > Anaphase-Promoting Complex/Cyclosome (APC/C)-dependent ubiquitination > APC/C E3 ubiquitin protein ligase complex > platform subcomplex > component APC1 (1):
- MCO04G065

Cell cycle organisation > mitosis and meiosis > metaphase to anaphase transition > Anaphase-Promoting Complex/Cyclosome (APC/C)-dependent ubiquitination > APC/C E3 ubiquitin protein ligase complex > platform subcomplex > component APC4 (1):
- MCO05G135
